# Tyrosine metabolism - Macrobrachium nipponense (oriental river prawn)
KEGG pathway mnz00350
Organism: Macrobrachium nipponense (oriental river prawn) (Eukaryotes > Animals > other Arthropods > Crustaceans)
The steps and any description are KEGG's general ones. This genome's genes are matched to them by orthology.
Class: Metabolism > Amino acid metabolism

Tyrosine degradation, tyrosine => homogentisate (module M00044, complete in this genome)
(1) L-Tyrosine <=> 3-(4-Hydroxyphenyl)pyruvate. L-Tyrosine + 2-Oxoglutarate <=> 3-(4-Hydroxyphenyl)pyruvate + L-Glutamate (R00734, EC 2.6.1.1, 2.6.1.5). Catalysed by tyrosine aminotransferase: 135224516; aspartate aminotransferase, cytoplasmic: Got1 (135199992); aspartate aminotransferase, mitochondrial: 135213722, 135213723.
(2) 3-(4-Hydroxyphenyl)pyruvate => Homogentisate. 3-(4-Hydroxyphenyl)pyruvate + Oxygen <=> Homogentisate + CO2 (R02521, EC 1.13.11.27). Catalysed by 4-hydroxyphenylpyruvate dioxygenase: 135207281.
(3) Homogentisate => 4-Maleylacetoacetate. Homogentisate + Oxygen <=> 4-Maleylacetoacetate (R02519, EC 1.13.11.5). Catalysed by homogentisate 1,2-dioxygenase: hgo (135198022).
(4) 4-Maleylacetoacetate <=> 4-Fumarylacetoacetate (R03181, EC 5.2.1.2). Catalysed by maleylacetoacetate isomerase: 135215423, 135215427.
(5) 4-Fumarylacetoacetate => Acetoacetate + Fumarate. Acetoacetate + Fumarate <=> 4-Fumarylacetoacetate + H2O (R01364, EC 3.7.1.2). Catalysed by fumarylacetoacetase: Faa (135214488).

Catecholamine biosynthesis, tyrosine => dopamine => noradrenaline => adrenaline (module M00042, partly present)
(1) L-Tyrosine => 3,4-Dihydroxy-L-phenylalanine. Tetrahydrobiopterin + L-Tyrosine + Oxygen <=> 3,4-Dihydroxy-L-phenylalanine + Dihydrobiopterin + H2O (R01815, EC 1.14.16.2). Catalysed by tyrosine 3-monooxygenase: ple (135225659).
(2) 3,4-Dihydroxy-L-phenylalanine => Dopamine. 3,4-Dihydroxy-L-phenylalanine <=> Dopamine + CO2 (R02080, EC 4.1.1.28). Catalysed by aromatic-L-amino-acid/L-tryptophan decarboxylase: 135215335.
(3) Dopamine => L-Noradrenaline. Dopamine + 2 Ascorbate + Oxygen <=> L-Noradrenaline + 2 Monodehydroascorbate + H2O (R02535, EC 1.14.17.1). Catalysed by dopamine beta-monooxygenase: 135203622.
(4) L-Noradrenaline => L-Adrenaline. Reaction R02533. No gene is listed for this step.

Further reactions
3,4-Dihydroxyphenylacetaldehyde => 3,4-Dihydroxyphenylacetate. 3,4-Dihydroxyphenylacetaldehyde + NAD+ + H2O <=> 3,4-Dihydroxyphenylacetate + NADH + H+ (R03300, EC 1.2.1.5). Catalysed by aldehyde dehydrogenase (NAD(P)+): 135200188, 135195675.
3,4-Dihydroxyphenylacetaldehyde => 3,4-Dihydroxyphenylacetate. 3,4-Dihydroxyphenylacetaldehyde + NADP+ + H2O <=> 3,4-Dihydroxyphenylacetate + NADPH + H+ (R03302, EC 1.2.1.5). Catalysed by aldehyde dehydrogenase (NAD(P)+): 135200188, 135195675.
L-Tyrosine => Tyramine. L-Tyrosine <=> Tyramine + CO2 (R00736, EC 4.1.1.28). Catalysed by aromatic-L-amino-acid/L-tryptophan decarboxylase: 135215335.
4-Hydroxyphenylacetaldehyde <=> 4-Hydroxyphenylacetate. 4-Hydroxyphenylacetaldehyde + NAD+ + H2O <=> 4-Hydroxyphenylacetate + NADH + H+ (R02695, EC 1.2.1.5). Catalysed by aldehyde dehydrogenase (NAD(P)+): 135200188, 135195675.
3-Fumarylpyruvate => Pyruvate + Fumarate. 3-Fumarylpyruvate + H2O <=> Fumarate + Pyruvate (R01085, EC 3.7.1.5). Catalysed by acylpyruvate hydrolase: 135210273.
4-Hydroxyphenylacetaldehyde <=> 4-Hydroxyphenylacetate. 4-Hydroxyphenylacetaldehyde + NADP+ + H2O <=> 4-Hydroxyphenylacetate + NADPH + H+ (R02697, EC 1.2.1.5). Catalysed by aldehyde dehydrogenase (NAD(P)+): 135200188, 135195675.
3-(4-Hydroxyphenyl)pyruvate <=> 2-Hydroxy-3-(4-hydroxyphenyl)propenoate (R03342, EC 5.3.2.1). Catalysed by phenylpyruvate tautomerase: 135198065.
3-Methoxy-4-hydroxyphenylacetaldehyde => Homovanillate. 3-Methoxy-4-hydroxyphenylacetaldehyde + NAD+ + H2O <=> Homovanillate + NADH + H+ (R04888, EC 1.2.1.5). Catalysed by aldehyde dehydrogenase (NAD(P)+): 135200188, 135195675.
3-Methoxy-4-hydroxyphenylacetaldehyde => Homovanillate. 3-Methoxy-4-hydroxyphenylacetaldehyde + NADP+ + H2O <=> Homovanillate + NADPH + H+ (R04889, EC 1.2.1.5). Catalysed by aldehyde dehydrogenase (NAD(P)+): 135200188, 135195675.
3,4-Dihydroxymandelaldehyde <=> 3,4-Dihydroxymandelate. 3,4-Dihydroxymandelaldehyde + NAD+ + H2O <=> 3,4-Dihydroxymandelate + NADH + H+ (R04882, EC 1.2.1.5). Catalysed by aldehyde dehydrogenase (NAD(P)+): 135200188, 135195675.
3,4-Dihydroxymandelaldehyde <=> 3,4-Dihydroxymandelate. 3,4-Dihydroxymandelaldehyde + NADP+ + H2O <=> 3,4-Dihydroxymandelate + NADPH + H+ (R04883, EC 1.2.1.5). Catalysed by aldehyde dehydrogenase (NAD(P)+): 135200188, 135195675.
3-Methoxy-4-hydroxyphenylglycolaldehyde => 3-Methoxy-4-hydroxymandelate. 3-Methoxy-4-hydroxyphenylglycolaldehyde + NAD+ + H2O <=> 3-Methoxy-4-hydroxymandelate + NADH + H+ (R04891, EC 1.2.1.5). Catalysed by aldehyde dehydrogenase (NAD(P)+): 135200188, 135195675.
3-Methoxy-4-hydroxyphenylglycolaldehyde => 3-Methoxy-4-hydroxymandelate. 3-Methoxy-4-hydroxyphenylglycolaldehyde + NADP+ + H2O <=> 3-Methoxy-4-hydroxymandelate + NADPH + H+ (R04892, EC 1.2.1.5). Catalysed by aldehyde dehydrogenase (NAD(P)+): 135200188, 135195675.
3,4-Dihydroxyphenylethyleneglycol <=> 3,4-Dihydroxymandelaldehyde. 3,4-Dihydroxyphenylethyleneglycol + NAD+ <=> 3,4-Dihydroxymandelaldehyde + NADH + H+ (R04880, EC 1.1.1.1). Catalysed by S-(hydroxymethyl)glutathione dehydrogenase / alcohol dehydrogenase: 135202235, 135202288, 135202289, Fdh (135203183), 135203218.

Other genes on the map
135223460: aromatic-L-amino-acid decarboxylase-like [K22329; EC 4.1.1.25]

Compounds on the reference map, across all species
Pyruvate; Succinate; L-Tyrosine; Fumarate; Phenol; Acetoacetate; Succinate semialdehyde; 3,4-Dihydroxy-L-phenylalanine; Tyramine; Hydroquinone; Homogentisate; L-Noradrenaline; 2,5-Dihydroxybenzoate; 4-Hydroxyphenylacetate; L-Adrenaline; 4-Coumarate; Dopaquinone; 4-Maleylacetoacetate; 3,5-Diiodo-L-tyrosine; 4-Fumarylacetoacetate; 3,4-Dihydroxyphenylacetate; 3-(4-Hydroxyphenyl)pyruvate; Maleic acid; L-Dopachrome; Thyroxine; Rosmarinate; Maleylpyruvate; N-Methyltyramine; Triiodothyronine; 3-Fumarylpyruvate; 3-Iodo-L-tyrosine; 2-Oxohept-3-enedioate; 4-Chlorophenylacetate; Dopamine; 4-Hydroxyphenylacetaldehyde; (R)-3-(4-Hydroxyphenyl)lactate; 3,4-Dihydroxyphenylacetaldehyde; 3-(3,4-Dihydroxyphenyl)pyruvate; 5-Carboxy-2-oxohept-3-enedioate; 5,6-Dihydroxyindole-2-carboxylate; 5-Carboxymethyl-2-hydroxymuconate; 3-Amino-3-(4-hydroxyphenyl)propanoate; 2-Hydroxy-5-carboxymethylmuconate semialdehyde; 4-(L-Alanin-3-yl)-2-hydroxy-cis,cis-muconate 6-semialdehyde; 5-(L-Alanin-3-yl)-2-hydroxy-cis,cis-muconate 6-semialdehyde; 4-Hydroxyphenylacetyl-CoA; 2-Hydroxy-3-(4-hydroxyphenyl)propenoate; 3,4-Dihydroxyphenylethyleneglycol; 3,4-Dihydroxymandelaldehyde; 5,6-Dihydroxyindole; Indole-5,6-quinone; 3,4-Dihydroxymandelate; 3-Methoxy-4-hydroxyphenylacetaldehyde; Homovanillate; 3-Methoxy-4-hydroxyphenylglycolaldehyde; 3-Methoxy-4-hydroxymandelate; Gentisate aldehyde; 3-Methoxytyramine; L-Metanephrine; L-Normetanephrine; 3-Hydroxyphenylacetate; 3-Methoxy-4-hydroxyphenylethyleneglycol; 4-Hydroxyphenylacetylglutamic acid; p-Hydroxyphenylacetylglycine; 2-Hydroxyhepta-2,4-dienedioate; 2-Carboxy-2,3-dihydro-5,6-dihydroxyindole; 4-Hydroxyphenylethanol; Salidroside; Stizolobate; Stizolobinate; Hordenine; 2,4-Dihydroxyhept-2-enedioate; 3,4-Dihydroxyphenylpropanoate; Cysteinyldopa; Phaeomelanin; Eumelanin; 5,6-Indolequinone-2-carboxylic acid; (R)-3-(3,4-Dihydroxyphenyl)lactate

Modules complete in this genome
Tyrosine degradation, tyrosine => homogentisate (M00044)

Related pathways
Citrate cycle (TCA cycle); Phenylalanine metabolism; Phenylalanine, tyrosine and tryptophan biosynthesis; Pyruvate metabolism; Butanoate metabolism
